One subsystem of EMBL GEMs Zunongwangia profunda SM A87 SMA 87, a genome-scale metabolic model of Zunongwangia profunda SM A87 SMA 87: 12 reactions and 22 genes.
The model file names no subsystems; reactions are grouped by the subsystem or pathway that their identifiers have in BiGG, VMH, KEGG or MetaCyc, so a group may be only a fragment of its pathway.

- Cys-Gly + H2O -> L-Cysteine + Glycine in the cytosol. Alanyl aminopeptidase (cys-gly) (EC 3.4.13.18), encoded by WP_013069524.1 or WP_013070696.1 or WP_013071161.1 or WP_013071291.1.
- L-Cysteine + H2O -> Hydrogen sulfide + Ammonium + Pyruvate in the cytosol. Cysteine Desulfhydrase (EC 4.4.1.8), encoded by WP_013069854.1 or WP_013070297.1 or WP_013073028.1.
- O-Acetyl-L-serine + Hydrogen sulfide -> Acetate + L-Cysteine + H+ in the cytosol. Cysteine synthase (EC 2.5.1.65), encoded by WP_013071504.1 or WP_013073029.1.
- L-Cysteine -> L-Alanine + Sulfur in the cytosol. Cysteine desulfurase, encoded by WP_013071291.1.
- 2-Oxoglutarate + L-Cysteine <-> L-Glutamate + Mercaptopyruvate in the cytosol. Cysteine transaminase (EC 2.6.1.3), encoded by WP_013072927.1.
- ATP + GTP + H2O + Sulfate -> Adenosine 5'-phosphosulfate + GDP + Phosphate + Diphosphate in the cytosol. Sulfate adenyltransferase (EC 2.7.7.4), encoded by WP_013070653.1 or (WP_013070050.1 and WP_013070051.1).
- Adenosine 5'-phosphosulfate + ATP -> ADP + H+ + 3'-Phosphoadenylyl sulfate in the cytosol. Adenylyl-sulfate kinase (EC 2.7.1.25), encoded by WP_013070049.1 or WP_013070589.1 or (WP_013070050.1 and WP_013070051.1).
- 3'-Phosphoadenylyl sulfate + Reduced thioredoxin -> 2 H+ + Adenosine 3',5'-bisphosphate + Sulfite + Oxidized thioredoxin in the cytosol. Phosphoadenylyl-sulfate reductase (thioredoxin) (EC 1.8.4.8), encoded by WP_013069800.1 or WP_013073791.1 or WP_041580085.1 or (WP_013069800.1 and WP_041580085.1) or (WP_013073791.1 and WP_041580085.1).
- H2O + Adenosine 3',5'-bisphosphate -> AMP + Phosphate in the cytosol. 3',5'-bisphosphate nucleotidase (EC 3.1.3.7), encoded by WP_013070052.1 or WP_013070163.1.
- Acetyl-CoA + L-Serine <-> O-Acetyl-L-serine + CoA in the cytosol. Serine O-acetyltransferase (EC 2.3.1.30), encoded by WP_013070617.1 or WP_013071503.1.
- O-Acetyl-L-serine + Thiosulfate -> Acetate + S-Sulfo-L-cysteine in the cytosol. O-acetyl-L-serine sulfhydrylase (EC 2.5.1.47), encoded by WP_013071504.1.
- 2 Reduced glutathione + S-Sulfo-L-cysteine -> L-Cysteine + Oxidized glutathione + H+ + Sulfite in the cytosol. S-sulfo-L-cysteine sulfite lyase, no gene assigned.

Genes: WP_013070049.1, WP_013070589.1, WP_013070050.1, WP_013070051.1, WP_013069524.1, WP_013070696.1, WP_013071161.1, WP_013071291.1, WP_013070052.1, WP_013070163.1, WP_013069854.1, WP_013070297.1, WP_013073028.1, WP_013071504.1, WP_013073029.1, WP_013072927.1, WP_013069800.1, WP_013073791.1, WP_041580085.1, WP_013070653.1, WP_013070617.1, WP_013071503.1

Subsystem: Cysteine Metabolism